Organism: Chara braunii
Source: MapMan bin assignment (PLAZA 5.0)

Component (1):
CBR_g22389

GTPase component (2):
CBR_g45510, CBR_g45513

MapMan bin: Protein biosynthesis > mRNA quality control > NMD Nonsense-Mediated Decay > eRF1-eRF3 aberrant mRNA detection complex
Identifier: 17.3.2.1
Parent bin: Protein biosynthesis > mRNA quality control > NMD Nonsense-Mediated Decay
Child terms with annotated genes: Protein biosynthesis > mRNA quality control > NMD Nonsense-Mediated Decay > eRF1-eRF3 aberrant mRNA detection complex > component eRF1 (1); Protein biosynthesis > mRNA quality control > NMD Nonsense-Mediated Decay > eRF1-eRF3 aberrant mRNA detection complex > GTPase component eRF3 (2)
